A KEGG organism pathway
Organism: Odobenus rosmarus divergens (Pacific walrus) (Eukaryotes > Animals > Mammals > Carnivora)
Derived from the reference map by orthology, which does not show that the pathway is active here.

[Interactions and regulation (reference wiring, genes placed by orthology)]
* DLL4/DLL3/DLL1 activates NOTCH3.
* NOTCH3 activates the complex of MAML3/MAML1/MAML2 + RBPJ/RBPJL and the complex of NFKB1 + RELA.
* The complex of NFKB1 + RELA induces expression of IFNG.
* The complex of MAML3/MAML1/MAML2 + RBPJ/RBPJL induces expression of TBX21.
* IFNG activates IFNGR1.
* IFNGR1 activates STAT1.
* IFNGR1 binds JAK1/JAK2.
* STAT1 induces expression of TBX21, IFNG and IL12RB1/IL12RB2.
* IL12A/IL12B activates IL12RB1/IL12RB2.
* IL12RB1/IL12RB2 activates STAT4.
* IL12RB1/IL12RB2 binds JAK2 and TYK2.
* STAT4 induces expression of TBX21, IFNG and IL12RB1/IL12RB2.
* CD4 binds LCK.
* LCK activates ZAP70.
* ZAP70 activates LAT.
* LAT activates PLCG1.
* PLCG1 activates D-myo-Inositol 1,4,5-trisphosphate and Diacylglycerol.
* Diacylglycerol activates PRKCQ.
* PRKCQ indirectly activates CHUK/IKBKB/IKBKG.
* CHUK/IKBKB/IKBKG phosphorylates NFKBIB/NFKBIA/NFKBIE.
* Calcium cation activates PPP3CA group (PPP3CA, PPP3CB, PPP3CC, PPP3R2, PPP3R1).
* PPP3CA group activates NFATC2/NFATC1/NFATC3 by dephosphorylation.
* NFATC2/NFATC1/NFATC3 induces expression of TBX21, IFNG, IL12RB1/IL12RB2, GATA3, IL2RA, IL4R, IL4, IL2, IL5 and IL13.
* 101367969 [MHC2] group (101367969 [MHC2], 101368848 [MHC2], 101370206 [MHC2], 101370503 [MHC2], 101370728 [MHC2], 101371503 [MHC2], 101371809 [MHC2], 101372107 [MHC2], 101372409 [MHC2], 101379071 [MHC2], 101379947 [MHC2], 101380246 [MHC2], 101380534 [MHC2]) activates CD247.
* CD247 binds ZAP70.
* MAPK1/MAPK3 activates FOS by phosphorylation.
* FOS induces expression of TBX21, IFNG, IL12RB1/IL12RB2, GATA3, IL2RA, IL4R, IL4, IL2, IL5 and IL13.
* NFKB1/RELA dissociates from NFKBIB/NFKBIA/NFKBIE.
* NFKB1/RELA induces expression of TBX21, IFNG, IL12RB1/IL12RB2, GATA3, IL2RA, IL4R, IL4, IL2, IL5 and IL13.
* IL2 activates IL2RA/IL2RB/IL2RG.
* IL2RA/IL2RB/IL2RG activates STAT5A/STAT5B.
* IL2RA/IL2RB/IL2RG binds JAK1/JAK3.
* STAT5A/STAT5B induces expression of GATA3, IL2RA, IL4R, IL4 and IL2.
* MAPK13 group (MAPK13, MAPK14, MAPK11, MAPK12) activates JUN by phosphorylation.
* JUN induces expression of TBX21, IFNG, IL12RB1/IL12RB2, GATA3, IL2RA, IL4R, IL4, IL2, IL5 and IL13.
* MAPK10/MAPK8/MAPK9 activates JUN by phosphorylation.
* IL4 activates IL4R.
* IL4R activates STAT6.
* IL4R binds JAK1/JAK3.
* STAT6 induces expression of GATA3, IL2RA, IL4R, IL4 and IL2.
* GATA3 induces expression of GATA3, IL2RA, IL4R, IL4, IL2, IL5, IL13 and MAF.
* GATA3 inhibits TBX21.
* GATA3 represses expression of IL12RB1/IL12RB2.
* TBX21 induces expression of IFNG and IL12RB1/IL12RB2.
* TBX21 represses expression of GATA3 and IL4.
* TBX21 binds RUNX3.
* JAG1/JAG2 activates NOTCH1/NOTCH2.
* NOTCH1/NOTCH2 activates the complex of MAML3/MAML1/MAML2 + RBPJ/RBPJL.
* The complex of MAML3/MAML1/MAML2 + RBPJ/RBPJL induces expression of GATA3 and IL4.
* MAF induces expression of IL2RA, IL4R and IL4.

[Genes]
* PLCG1 (101380728): 1-phosphatidylinositol 4,5-bisphosphate phosphodiesterase gamma-1 isoform X2 [K01116; EC 3.1.4.11]
* NFKB1 (101371488): nuclear factor NF-kappa-B p105 subunit isoform X1 [K02580]
* NFKBIB (101386560): NF-kappa-B inhibitor beta isoform X2 [K02581]
* NOTCH1 (101380913): neurogenic locus notch homolog protein 1 [K02599]
* PPP3CA (101363063): serine/threonine-protein phosphatase 2B catalytic subunit alpha isoform isoform X1 [K04348; EC 3.1.3.16]
* PPP3CB (101363831): serine/threonine-protein phosphatase 2B catalytic subunit beta isoform isoform X2 [K04348; EC 3.1.3.16]
* PPP3CC (101385000): serine/threonine-protein phosphatase 2B catalytic subunit gamma isoform isoform X2 [K04348; EC 3.1.3.16]
* MAPK1 (101372573): mitogen-activated protein kinase 1 isoform X1 [K04371; EC 2.7.11.24]
* MAPK3 (101382213): mitogen-activated protein kinase 3 isoform X1 [K04371; EC 2.7.11.24]
* FOS (101366773): proto-oncogene c-Fos isoform X1 [K04379]
* MAPK10 (101367488): mitogen-activated protein kinase 10 isoform X1 [K04440; EC 2.7.11.24]
* MAPK8 (101374143): mitogen-activated protein kinase 8 isoform X3 [K04440; EC 2.7.11.24]
* MAPK9 (101376185): mitogen-activated protein kinase 9 isoform X2 [K04440; EC 2.7.11.24]
* MAPK13 (101377143): mitogen-activated protein kinase 13 isoform X1 [K04441; EC 2.7.11.24]
* MAPK14 (101377430): mitogen-activated protein kinase 14 isoform X1 [K04441; EC 2.7.11.24]
* MAPK11 (101382259): mitogen-activated protein kinase 11 isoform X1 [K04441; EC 2.7.11.24]
* MAPK12 (101382558): mitogen-activated protein kinase 12 [K04441; EC 2.7.11.24]
* NFATC1 (101385449): nuclear factor of activated T-cells, cytoplasmic 1 [K04446]
* JAK2 (101375007): tyrosine-protein kinase JAK2 isoform X1 [K04447; EC 2.7.10.2]
* JUN (101368207): transcription factor AP-1 isoform X1 [K04448]
* CHUK (101364103): inhibitor of nuclear factor kappa-B kinase subunit alpha [K04467; EC 2.7.11.10]
* IFNG (101382125): interferon gamma [K04687]
* NFKBIA (101384149): NF-kappa-B inhibitor alpha [K04734]
* RELA (101381225): transcription factor p65 [K04735]
* IL12RB1 (101372587): interleukin-12 receptor subunit beta-1 [K05063]
* IL12RB2 (101376489): interleukin-12 receptor subunit beta-2 isoform X1 [K05064]
* IL2RA (101378506): interleukin-2 receptor subunit alpha [K05068]
* IL2RB (101366322): interleukin-2 receptor subunit beta [K05069]
* IL2RG (101374379): cytokine receptor common subunit gamma [K05070]
* IL4R (101373228): interleukin-4 receptor subunit alpha [K05071]
* IFNGR1 (101375882): interferon gamma receptor 1 [K05132]
* IL12A (101367178): interleukin-12 subunit alpha [K05406]
* IL12B (101372789): interleukin-12 subunit beta isoform X1 [K05425]
* IL5 (101383696): interleukin-5 [K05428]
* IL2 (101386196): interleukin-2 [K05429]
* IL4 (101384443): interleukin-4 [K05430]
* IL13 (101365728): interleukin-13 [K05435]
* LCK (101383028): tyrosine-protein kinase Lck [K05856; EC 2.7.10.2]
* NFKBIE (101366316): NF-kappa-B inhibitor epsilon [K05872]
* DLL4 (101367445): delta-like protein 4 isoform X2 [K06051]
* DLL3 (101379005): LOW QUALITY PROTEIN: delta-like protein 3 [K06051]
* DLL1 (101382088): delta-like protein 1 [K06051]
* JAG1 (101380408): protein jagged-1 isoform X2 [K06052]
* RBPJ (101368250): recombining binding protein suppressor of hairless isoform X1 [K06053]
* RBPJL (101384864): recombining binding protein suppressor of hairless-like protein [K06053]
* MAML3 (101369035): mastermind [K06061]
* MAML1 (101379088): mastermind [K06061]
* MAML2 (101383283): mastermind [K06061]
* PPP3R2 (101368686): calcineurin subunit B type 2 [K06268]
* PPP3R1 (101386271): calcineurin subunit B type 1 isoform X1 [K06268]
* CD3D (101385969): T-cell surface glycoprotein CD3 delta chain [K06450]
* CD3E (101385667): T-cell surface glycoprotein CD3 epsilon chain [K06451]
* CD3G (101386261): T-cell surface glycoprotein CD3 gamma chain isoform X1 [K06452]
* CD247 (101383697): T-cell surface glycoprotein CD3 zeta chain [K06453]
* CD4 (101370279): T-cell surface glycoprotein CD4 [K06454]
* 101367969: HLA class II histocompatibility antigen, DO alpha chain [K06752]
* 101368848: LOW QUALITY PROTEIN: HLA class II histocompatibility antigen, DP beta 1 chain [K06752]
* 101370206: SLA class II histocompatibility antigen, DQ haplotype D alpha chain-like [K06752]
* 101370503: HLA class II histocompatibility antigen, DQ beta 1 chain-like isoform X1 [K06752]
* 101370728: DLA class II histocompatibility antigen, DR-1 beta chain-like [K06752]
* 101371503: HLA class II histocompatibility antigen, DM beta chain [K06752]
* 101371809: HLA class II histocompatibility antigen, DO beta chain [K06752]
* 101372107: HLA class II histocompatibility antigen, DM alpha chain [K06752]
* 101372409: LOW QUALITY PROTEIN: HLA class II histocompatibility antigen, DP alpha 1 chain [K06752]
* 101379071: HLA class II histocompatibility antigen, DR alpha chain [K06752]
* 101379947: H-2 class II histocompatibility antigen, E-S beta chain-like [K06752]
* 101380246: DLA class II histocompatibility antigen, DR-1 beta chain-like [K06752]
* 101380534: HLA class II histocompatibility antigen, DR alpha chain-like [K06752]
* IKBKB (101375346): inhibitor of nuclear factor kappa-B kinase subunit beta isoform X1 [K07209; EC 2.7.11.10]
* IKBKG (101384959): NF-kappa-B essential modulator isoform X2 [K07210]
* ZAP70 (101377393): tyrosine-protein kinase ZAP-70 [K07360; EC 2.7.10.2]
* LAT (101383652): linker for activation of T-cells family member 1 [K07362]
* MAF (101373956): transcription factor Maf [K09035]
* RUNX3 (101385248): runt-related transcription factor 3 [K09279]
* TBX21 (101376193): T-box transcription factor TBX21 [K10166]
* JAK1 (101365648): tyrosine-protein kinase JAK1 [K11217; EC 2.7.10.2]
* JAK3 (101369142): tyrosine-protein kinase JAK3 [K11218; EC 2.7.10.2]
* TYK2 (101377296): non-receptor tyrosine-protein kinase TYK2 isoform X1 [K11219; EC 2.7.10.2]
* STAT1 (101378785): signal transducer and activator of transcription 1-alpha/beta [K11220]
* STAT4 (101379077): signal transducer and activator of transcription 4 [K11222]
* STAT5A (101372719): signal transducer and activator of transcription 5A isoform X1 [K11223]
* STAT5B (101372217): signal transducer and activator of transcription 5B isoform X2 [K11224]
* STAT6 (101375468): signal transducer and activator of transcription 6 isoform X1 [K11225]
* NFATC2 (101379396): nuclear factor of activated T-cells, cytoplasmic 2 isoform X1 [K17332]
* NFATC3 (101378978): nuclear factor of activated T-cells, cytoplasmic 3 isoform X1 [K17333]
* GATA3 (101383853): trans-acting T-cell-specific transcription factor GATA-3 isoform X1 [K17895]
* PRKCQ (101381252): protein kinase C theta type isoform X1 [K18052; EC 2.7.11.13]
* NOTCH2 (101377476): neurogenic locus notch homolog protein 2 [K20994]
* NOTCH3 (101373848): neurogenic locus notch homolog protein 3 [K20995]
* JAG2 (101384304): protein jagged-2 isoform X1 [K21635]

This pathway is Th1 and Th2 cell differentiation - Odobenus rosmarus divergens (Pacific walrus).
KEGG pathway oro04658
Class: Organismal Systems > Immune system

Immunity to different classes of microorganisms is orchestrated by separate lineages of effector T helper (TH)-cells, which differentiate from naive CD4+ precursor cells in response to cues provided by antigen presenting cells (APC) and include T helper type 1 (Th1) and Th2. Th1 cells are characterized by the transcription factor T-bet and signal transducer and activator of transcription (STAT) 4, and the production of IFN-gamma. These cells stimulate strong cell-mediated immune responses, particularly against intracellular pathogens. On the other hand, transcription factors like GATA-3 and STAT6 drive the generation of Th2 cells that produce IL-4, IL-5 and IL-13 and are necessary for inducing the humoral response to combat parasitic helminths (type 2 immunity) and isotype switching to IgG1 and IgE. The balance between Th1/Th2 subsets determines the susceptibility to disease states, where the improper development of Th2 cells can lead to allergy, while an overactive Th1 response can lead to autoimmunity.
